3-phenylpropanoate degradation in Marinobacterium stanieri

Class: Aromatic compound metabolism. Proteins placed by automatic annotation (unreviewed entries).

Member: 3-carboxyethylcatechol 2,3-dioxygenase (EC 1.13.11.16). Genes: mhpB (SAMN05421647_1178, A0A1N6XV35)
  (2E)-3-(2,3-dihydroxyphenyl)prop-2-enoate + O2 = (2Z,4E,7E)-2-hydroxy-6-oxonona-2,4,7-trienedioate + H(+) [RHEA:25054]
  3-(2,3-dihydroxyphenyl)propanoate + O2 = (2Z,4E)-2-hydroxy-6-oxonona-2,4-dienedioate + H(+) [RHEA:23840]
Member: 2-hydroxy-6-oxonona-2,4-dienedioate hydrolase (EC 3.7.1.14). Genes: mhpC (SAMN05421647_11711, A0A1N6XVB6)
  (2Z,4E)-2-hydroxy-6-oxonona-2,4-dienedioate + H2O = (2Z)-2-hydroxypenta-2,4-dienoate + succinate + H(+) [RHEA:34187]
  (2Z,4E,7E)-2-hydroxy-6-oxonona-2,4,7-trienedioate + H2O = (2Z)-2-hydroxypenta-2,4-dienoate + fumarate + H(+) [RHEA:34191]
